Protein homeostasis > protein quality control > ER Quality Control (ERQC) machinery > BiP chaperone system > ERdj3B-BiP-SDF2 chaperone complex > chaperone component BiP
Acer truncatum, MapMan bin assignment (PLAZA 5.0)

Identifier: 19.1.1.2.1.1
Parent bin: Protein homeostasis > protein quality control > ER Quality Control (ERQC) machinery > BiP chaperone system > ERdj3B-BiP-SDF2 chaperone complex

Genes assigned to this bin (3):
- Atru.chr1.3270
- Atru.chr10.2208
- Atru.chr2.3351
